Pectin degradation in Chitinophaga silvisoli

Class: Glycan metabolism. Proteins placed by automatic annotation (unreviewed entries).

Sub-pathway: 2-dehydro-3-deoxy-D-gluconate from pectin
Step 1 of 5: pectinesterase (EC 3.1.1.11). Genes: DXN04_01890 (A0A3E1P871)
  [(1->4)-alpha-D-galacturonosyl methyl ester](n) + n H2O = [(1->4)-alpha-D-galacturonosyl](n) + n methanol + n H(+) [RHEA:22380]
Step 4 of 5: 5-dehydro-4-deoxy-D-glucuronate isomerase (EC 5.3.1.17). Genes: kduI (DXN04_12810, A0A3E1P204)
  5-dehydro-4-deoxy-D-glucuronate = 3-deoxy-D-glycero-2,5-hexodiulosonate [RHEA:23896]
